Organism: Saezia sanguinis. Proteins placed by automatic annotation (unreviewed entries).

Sub-pathway: heme O from protoheme
Step 1 of 1: heme o synthase (EC 2.5.1.141). Genes: cyoE (CUZ56_01240, A0A433SF25)
  heme b + (2E,6E)-farnesyl diphosphate + H2O = Fe(II)-heme o + diphosphate [RHEA:28070]

Pathway: heme O biosynthesis (porphyrin-containing compound metabolism) in Saezia sanguinis.
